Methionine biosynthesis in Streptantibioticus cattleyicolor NRRL 8057 DSM 46488

Genome GCF_000237305.1 (Actinomycetota); 6 of 10 orthologous groups present.

- ThrA, Homoserine dehydrogenase (COG0460; EC 1.1.1.3): SCAT_RS27890 (WP_014144887.1, 447 aa)
  (1) L-homoserine + NAD(+) = L-aspartate 4-semialdehyde + NADH + H(+). (2) L-homoserine + NADP(+) = L-aspartate 4-semialdehyde + NADPH + H(+)
- MetC, Cystathionine gamma-synthase (COG0626; EC 2.5.1.48): SCAT_RS04920 (WP_014626851.1, 480 aa), SCAT_RS11870 (WP_014141584.1, 406 aa), SCAT_RS23085 (WP_014143906.1, 377 aa), SCAT_RS26285 (WP_014144553.1, 386 aa)
  O-succinyl-L-homoserine + L-cysteine = L,L-cystathionine + succinate + H(+)
- MetE, Methionine synthase II (cobalamin-independent) (COG0620; EC 2.1.1.14): SCAT_RS28575 (WP_014145036.1, 351 aa)
  5-methyltetrahydropteroyltri-L-glutamate + L-homocysteine = tetrahydropteroyltri-L-glutamate + L-methionine
- MetH1, Methionine synthase I (cobalamin-dependent), methyltransferase domain (COG0646; EC 2.1.1.13): SCAT_RS32535 (WP_014145858.1, 1167 aa)
  (6S)-5-methyl-5,6,7,8-tetrahydrofolate + L-homocysteine = (6S)-5,6,7,8-tetrahydrofolate + L-methionine
- MetH2, Methionine synthase I, cobalamin-binding domain (COG1410; EC 2.1.1.13): SCAT_RS32535 (WP_014145858.1, 1167 aa)
  (6S)-5-methyl-5,6,7,8-tetrahydrofolate + L-homocysteine = (6S)-5,6,7,8-tetrahydrofolate + L-methionine
- MetK, S-adenosylmethionine synthetase (COG0192; EC 2.5.1.6): SCAT_RS25040 (WP_014144293.1, 387 aa), SCAT_RS33515 (WP_014146050.1, 402 aa)
  L-methionine + ATP + H2O = S-adenosyl-L-methionine + phosphate + diphosphate
Not found in this genome: MetA (COG1897), MET2 (COG2021), MET17 (COG2873), MetK2 (COG1812)
